MapMan bin: Photosynthesis > photophosphorylation > photosystem II > assembly > HCF244-OHP assembly factor complex > component OHP2
Species: Oropetium thomaeum
Database: MapMan bin assignment (PLAZA 5.0)
Identifier: 1.1.1.3.7.3
Parent bin: Photosynthesis > photophosphorylation > photosystem II > assembly > HCF244-OHP assembly factor complex

Genes assigned to this bin (1):
- Ot_Chr3_g11884
